S-adenosyl-L-methionine biosynthesis in Zoogloea oleivorans

Class: Amino-acid biosynthesis. Proteins placed by automatic annotation (unreviewed entries).

Sub-pathway: S-adenosyl-L-methionine from L-methionine
Step 1 of 1: methionine adenosyltransferase (EC 2.5.1.6). Genes: metK (ETQ85_06070, A0A6C2D163)
  L-methionine + ATP + H2O = S-adenosyl-L-methionine + phosphate + diphosphate [RHEA:21080]
